A KEGG organism pathway
Organism: Glutamicibacter ectropisis (Prokaryotes > Bacteria > Actinomycetota > Glutamicibacter)
Derived from the reference map by orthology, which does not show that the pathway is active here.
Only part of this genome's gene assignments is listed here.

Reaction sequence 1 (genes listed for only part of it)
Step 1: Tetrahydrofolate <=> 5,10-Methylenetetrahydrofolate. 5,10-Methylenetetrahydrofolate + Glycine + H2O <=> Tetrahydrofolate + L-Serine (R00945, EC 2.1.2.1). Catalysed by glycine hydroxymethyltransferase: glyA (QMQ05_12960), glyA (QMQ05_15575).
Step 2: 5,10-Methylenetetrahydrofolate <=> 5,10-Methenyltetrahydrofolate. Reaction R01220.
Step 3: 5,10-Methenyltetrahydrofolate <=> 10-Formyltetrahydrofolate. Reaction R01655.
Step 4: 10-Formyltetrahydrofolate <=> Tetrahydrofolate. Tetrahydrofolate + Formate + ATP <=> ADP + Orthophosphate + 10-Formyltetrahydrofolate (R00943, EC 6.3.4.3). Catalysed by formate--tetrahydrofolate ligase: QMQ05_03185.

Further reactions
- L-Methionine => S-Adenosyl-L-methionine. Orthophosphate + Diphosphate + S-Adenosyl-L-methionine <=> ATP + L-Methionine + H2O (R00177, EC 2.5.1.6). Catalysed by S-adenosylmethionine synthetase: metK (QMQ05_08370).
- Tetrahydrofolate <=> 5,10-Methylenetetrahydrofolate. [Protein]-S8-aminomethyldihydrolipoyllysine + Tetrahydrofolate <=> Dihydrolipoylprotein + 5,10-Methylenetetrahydrofolate + Ammonia (R04125, EC 2.1.2.10). Catalysed by glycine cleavage system T protein (aminomethyltransferase): gcvT (QMQ05_12970).
- 5,10-Methenyltetrahydrofolate => Folinic acid. Folinic acid <=> 5,10-Methenyltetrahydrofolate + H2O (R02300, EC 2.1.2.10). Catalysed by glycine cleavage system T protein (aminomethyltransferase): gcvT.
- 5,10-Methenyltetrahydrofolate => Tetrahydrofolate. 5'-Phosphoribosylglycinamide + 5,10-Methenyltetrahydrofolate + H2O <=> 5'-Phosphoribosyl-N-formylglycinamide + Tetrahydrofolate (R04326, EC 2.1.2.2). Catalysed by phosphoribosylglycinamide formyltransferase 1: purN (QMQ05_03115).
- 10-Formyltetrahydrofolate => Tetrahydrofolate. 10-Formyltetrahydrofolate + H2O <=> Formate + Tetrahydrofolate (R00944, EC 3.5.1.10). Catalysed by formyltetrahydrofolate deformylase: purU (QMQ05_03370), purU (QMQ05_15375).
- 10-Formyltetrahydrofolate <=> Tetrahydrofolate. 10-Formyltetrahydrofolate + 5'-Phosphoribosylglycinamide <=> Tetrahydrofolate + 5'-Phosphoribosyl-N-formylglycinamide (R04325, EC 2.1.2.2). Catalysed by phosphoribosylglycinamide formyltransferase 1: purN.
- 10-Formyltetrahydrofolate <=> Tetrahydrofolate. 10-Formyltetrahydrofolate + 1-(5'-Phosphoribosyl)-5-amino-4-imidazolecarboxamide <=> Tetrahydrofolate + 1-(5'-Phosphoribosyl)-5-formamido-4-imidazolecarboxamide (R04560, EC 2.1.2.3). Catalysed by phosphoribosylaminoimidazolecarboxamide formyltransferase / IMP cyclohydrolase: purH (QMQ05_03145).

Other genes on the map
- gcvP (QMQ05_12975): glycine cleavage system P protein (glycine dehydrogenase) [K00281; EC 1.4.4.2]
- lpdA (QMQ05_10020): dihydrolipoyl dehydrogenase [K00382; EC 1.8.1.4]
- gcvH (QMQ05_12965): glycine cleavage system H protein [K02437]

Name of this pathway: One carbon pool by folate - Glutamicibacter ectropisis
KEGG pathway gey00670
Class: Metabolism > Metabolism of cofactors and vitamins

Modules complete in this genome
- Glycine cleavage system (M00621)
